# Autophagy - other - Pipistrellus kuhlii (Kuhl's pipistrelle)
KEGG pathway pkl04136
Organism: Pipistrellus kuhlii (Kuhl's pipistrelle) (Eukaryotes > Animals > Mammals > Chiroptera)
Derived from the reference map by orthology, which does not show that the pathway is active here.
Class: Cellular Processes > Transport and catabolism

[Interactions and regulation (reference wiring, genes placed by orthology)]
- RPTOR binds MTOR.
- MTOR binds MLST8.
- The complex of RPTOR + MTOR + MLST8 inhibits the complex of ULK2 + ATG13 + ATG101/118712843 [ATG101] by phosphorylation.
- ULK2 activates ATG13.
- ATG13 binds ATG101/118712843 [ATG101].
- PPP2CA/PPP2CB inhibits the complex of ULK2 + ATG13 + ATG101/118712843 [ATG101] by dephosphorylation.
- PIK3C3 activates 1-Phosphatidyl-D-myo-inositol by phosphorylation.
- ATG10 activates ATG12.
- ATG5 binds ATG12.
- ATG16L1 binds the complex of ATG12 + ATG5.
- The complex of ATG16L1 + ATG12 + ATG5 indirectly activates GABARAPL2 group (GABARAPL2, GABARAP, GABARAPL1, 118714225 [GABARAP], 118723169 [GABARAP]).
- The complex of ATG16L1 + ATG12 + ATG5 activates ATG3.
- ATG3 activates GABARAPL2 group.
- ATG4B group (ATG4B, ATG4C, ATG4D, ATG4A) activates GABARAPL2 group.
- ATG4B group inhibits the complex of GABARAPL2 group + Phosphatidylethanolamine.
- ATG7 activates ATG12 and GABARAPL2 group.

[Genes]
- PIK3C3 (118707790): phosphatidylinositol 3-kinase catalytic subunit type 3 isoform X1 [K00914; EC 2.7.1.137]
- PPP2CA (118711891): serine/threonine-protein phosphatase 2A catalytic subunit alpha isoform [K04382; EC 3.1.3.16]
- PPP2CB (118730354): serine/threonine-protein phosphatase 2A catalytic subunit beta isoform isoform X1 [K04382; EC 3.1.3.16]
- MTOR (118732041): serine/threonine-protein kinase mTOR isoform X1 [K07203; EC 2.7.11.1]
- RPTOR (118704472): regulatory associated protein of mTOR [K07204]
- MLST8 (118703573): target of rapamycin complex subunit LST8 [K08266]
- ULK2 (118726769): serine\/threonine-protein kinase ULK2 isoform X1 [K08269; EC 2.7.11.1]
- ATG13 (118712793): autophagy-related protein 13 isoform X1 [K08331]
- PIK3R4 (118715355): phosphoinositide 3-kinase regulatory subunit 4 isoform X1 [K08333; EC 2.7.11.1]
- 118702047: LOW QUALITY PROTEIN: beclin-2-like [K08334]
- BECN1 (118726431): beclin-1 isoform X1 [K08334]
- BECN2 (118727599): beclin-2 [K08334]
- ATG12 (118703888): ubiquitin-like protein ATG12 isoform X1 [K08336]
- ATG7 (118715218): ubiquitin-like modifier-activating enzyme ATG7 isoform X1 [K08337]
- ATG5 (118705389): autophagy protein 5 isoform X1 [K08339]
- 118714225: gamma-aminobutyric acid receptor-associated protein-like [K08341]
- GABARAPL2 (118720784): gamma-aminobutyric acid receptor-associated protein-like 2 [K08341]
- 118723169: gamma-aminobutyric acid receptor-associated protein-like [K08341]
- GABARAP (118726941): gamma-aminobutyric acid receptor-associated protein [K08341]
- GABARAPL1 (118729092): gamma-aminobutyric acid receptor-associated protein-like 1 [K08341]
- ATG4B (118709925): cysteine protease ATG4B isoform X1 [K08342; EC 3.4.22.-]
- ATG4C (118723401): cysteine protease ATG4C isoform X1 [K08342; EC 3.4.22.-]
- ATG4D (118731159): cysteine protease ATG4D isoform X1 [K08342; EC 3.4.22.-]
- ATG4A (118731849): cysteine protease ATG4A isoform X1 [K08342; EC 3.4.22.-]
- ATG3 (118722716): ubiquitin-like-conjugating enzyme ATG3 [K08343]
- ATG10 (118703315): ubiquitin-like-conjugating enzyme ATG10 isoform X1 [K17888]
- ATG16L1 (118709338): autophagy-related protein 16-1 isoform X1 [K17890]
- ATG2B (118714090): autophagy-related protein 2 homolog B isoform X1 [K17906]
- ATG2A (118714958): autophagy-related protein 2 homolog A isoform X1 [K17906]
- ATG9B (118704768): autophagy-related protein 9B isoform X1 [K17907]
- ATG9A (118709577): autophagy-related protein 9A isoform X1 [K17907]
- WIPI2 (118710778): WD repeat domain phosphoinositide-interacting protein 2 isoform X1 [K17908]
- WIPI1 (118726518): WD repeat domain phosphoinositide-interacting protein 1 isoform X1 [K17908]
- 118712843: autophagy-related protein 101 [K19730]
- ATG101 (118729910): autophagy-related protein 101 [K19730]
